A KEGG organism pathway
Organism: Sphingomonas psychrotolerans (Prokaryotes > Bacteria > Alphaproteobacteria > Sphingomonas)
The steps and any description are KEGG's general ones. This genome's genes are matched to them by orthology.

## Reactions
  Acetyl-CoA <=> Acetoacetyl-CoA. 2 Acetyl-CoA <=> CoA + Acetoacetyl-CoA (R00238, EC 2.3.1.16, 2.3.1.9). Catalysed by acetyl-CoA C-acetyltransferase: CVN68_02625, CVN68_06715, CVN68_11055, CVN68_09470, CVN68_15285.
  Acetoacetate <=> (R)-3-Hydroxybutanoate. (R)-3-Hydroxybutanoate + NAD+ <=> Acetoacetate + NADH + H+ (R01361, EC 1.1.1.30). Catalysed by 3-hydroxybutyrate dehydrogenase: CVN68_19810.
  Succinate semialdehyde => Succinate. Succinate semialdehyde + NAD+ + H2O <=> Succinate + NADH + H+ (R00713, EC 1.2.1.16). Catalysed by succinate-semialdehyde dehydrogenase / glutarate-semialdehyde dehydrogenase: CVN68_16265, CVN68_17475.
  Succinate semialdehyde => Succinate. Succinate semialdehyde + NADP+ + H2O <=> Succinate + NADPH + H+ (R00714, EC 1.2.1.16, 1.2.1.79). Catalysed by succinate-semialdehyde dehydrogenase / glutarate-semialdehyde dehydrogenase: CVN68_16265, CVN68_17475.
  Acetoacetate <=> Acetoacetyl-CoA. Succinyl-CoA + Acetoacetate <=> Succinate + Acetoacetyl-CoA (R00410, EC 2.8.3.5). Catalysed by 3-oxoacid CoA-transferase subunit A: CVN68_20995; 3-oxoacid CoA-transferase subunit B: CVN68_21010.
  Succinate <=> Fumarate. Quinone + Succinate <=> Hydroquinone + Fumarate (R02164, EC 1.3.5.1). Catalysed by succinate dehydrogenase flavoprotein subunit: CVN68_18155; succinate dehydrogenase iron-sulfur subunit: CVN68_18125; succinate dehydrogenase cytochrome b subunit: sdhC (CVN68_18165); succinate dehydrogenase membrane anchor subunit: sdhD (CVN68_18160).
  Pyruvate => (S)-2-Acetolactate. (S)-2-Acetolactate + CO2 <=> 2 Pyruvate (R00226, EC 2.2.1.6). Catalysed by acetolactate synthase I/II/III large subunit: CVN68_01045, CVN68_01805, CVN68_20985; acetolactate synthase I/III small subunit: CVN68_01040.
  Pyruvate => Acetyl-CoA. 2 Reduced ferredoxin + Acetyl-CoA + CO2 + 2 H+ <=> 2 Oxidized ferredoxin + Pyruvate + CoA (R01196, EC 1.2.7.11). Catalysed by 2-oxoglutarate/2-oxoacid ferredoxin oxidoreductase subunit alpha: CVN68_04815; 2-oxoglutarate/2-oxoacid ferredoxin oxidoreductase subunit beta: CVN68_04820.
  Crotonoyl-CoA <=> (S)-3-Hydroxybutanoyl-CoA. (S)-3-Hydroxybutanoyl-CoA <=> Crotonoyl-CoA + H2O (R03026, EC 4.2.1.17). Catalysed by enoyl-CoA hydratase: CVN68_20570.
  (S)-3-Hydroxybutanoyl-CoA <=> Acetoacetyl-CoA. (S)-3-Hydroxybutanoyl-CoA + NAD+ <=> Acetoacetyl-CoA + NADH + H+ (R01975, EC 1.1.1.35). Catalysed by 3-hydroxyacyl-CoA dehydrogenase: CVN68_04200.
  (S)-3-Hydroxybutanoyl-CoA <=> Acetoacetyl-CoA. (S)-3-Hydroxybutanoyl-CoA + NADP+ <=> Acetoacetyl-CoA + NADPH + H+ (R01976, EC 1.1.1.157). Catalysed by 3-hydroxybutyryl-CoA dehydrogenase: CVN68_15800.
  (R)-3-Hydroxybutanoyl-CoA <=> Acetoacetyl-CoA. (R)-3-Hydroxybutanoyl-CoA + NADP+ <=> Acetoacetyl-CoA + NADPH + H+ (R01977, EC 1.1.1.36). Catalysed by acetoacetyl-CoA reductase: CVN68_18370.
  (R)-3-Hydroxybutanoyl-CoA <=> Poly-beta-hydroxybutyrate. n (R)-3-Hydroxybutanoyl-CoA <=> Poly-beta-hydroxybutyrate + n CoA (R04254, EC 2.3.1.304). Catalysed by poly[(R)-3-hydroxyalkanoate] polymerase subunit PhaC: CVN68_11050, CVN68_18285.
  Poly-beta-hydroxybutyrate <=> (R)-3-((R)-3-Hydroxybutanoyloxy)butanoate. Poly-beta-hydroxybutyrate + H2O <=> Poly[(R)-3-hydroxybutanoate]x + (R)-3-((R)-3-Hydroxybutanoyloxy)butanoate (R05118, EC 3.1.1.75). Catalysed by poly(3-hydroxybutyrate) depolymerase: CVN68_09495.
  Succinyl-CoA <=> Succinate. Succinyl-CoA + Acetate <=> Acetyl-CoA + Succinate (R10343, EC 2.8.3.18). Catalysed by succinyl-CoA:acetate CoA-transferase: CVN68_17670.

## Compounds on the reference map, across all species
Pyruvate; Acetyl-CoA; L-Glutamate; 2-Oxoglutarate; Succinate; Succinyl-CoA; Fumarate; Methanol; Butanoyl-CoA; Acetoacetate; Acetone; Succinate semialdehyde; Butanoic acid; Acetoacetyl-CoA; 4-Aminobutanoate; (S)-3-Hydroxy-3-methylglutaryl-CoA; (R)-Malate; Diacetyl; (R)-Acetoin; Crotonoyl-CoA; 4-Hydroxybutanoic acid; (R)-3-Hydroxybutanoate; (S)-3-Hydroxybutanoyl-CoA; Maleic acid; Butanal; (S)-Acetoin; Propan-2-ol; Vinylacetyl-CoA; Glutaconyl-1-CoA; Butanoylphosphate; 2-Hydroxyglutarate; (R,R)-Butane-2,3-diol; (S,S)-Butane-2,3-diol; 2-Hydroxyglutaryl-CoA; (R)-3-Hydroxybutanoyl-CoA; (R)-3-((R)-3-Hydroxybutanoyloxy)butanoate; (S)-2-Acetolactate; 1-Butanol; Poly-beta-hydroxybutyrate; 3-Butynoate; 3-Butyn-1-al; 3-Butyn-1-ol; 4-Hydroxybutyryl-CoA; Methyl acetate; meso-2,3-Butanediol; Propane; Butane

This pathway is Butanoate metabolism - Sphingomonas psychrotolerans.
KEGG pathway sphc00650
Class: Metabolism > Carbohydrate metabolism

## Related pathways
  Glycolysis / Gluconeogenesis; Citrate cycle (TCA cycle); Alanine, aspartate and glutamate metabolism; Arginine and proline metabolism; Pyruvate metabolism; Vitamin B6 metabolism
